Organism: Elaeis guineensis
Source: MapMan bin assignment (PLAZA 5.0)

Component FtsH4/11 (3):
p5.00_sc00018_p0094, p5.00_sc00018_p0171, p5.00_sc00126_p0039

FtsH3/10 matrix-AAA heterodimers (5):
p5.00_sc00004_p0372, p5.00_sc00069_p0044, p5.00_sc00099_p0031, p5.00_sc00368_p0005, p5.00_sc00560_p0005

MapMan bin: Protein homeostasis > proteolysis > metallopeptidase activities > FtsH endopeptidase activities > FtsH mitochondrial protease complexes
Identifier: 19.4.5.8.1
Parent bin: Protein homeostasis > proteolysis > metallopeptidase activities > FtsH endopeptidase activities
Child terms with annotated genes: Protein homeostasis > proteolysis > metallopeptidase activities > FtsH endopeptidase activities > FtsH mitochondrial protease complexes > component FtsH4/11 (3); Protein homeostasis > proteolysis > metallopeptidase activities > FtsH endopeptidase activities > FtsH mitochondrial protease complexes > FtsH3/10 matrix-AAA protease heterodimers (5)
